Glyoxylate and dicarboxylate metabolism in Butyricimonas virosa DSM 23226
Subsystem of AGORA2 Butyricimonas virosa DSM 23226, a genome-scale metabolic model of Butyricimonas virosa DSM 23226, version 2.01. It holds 4 reactions and 5 genes.

1. Glycoaldehyde:CO2 ligase (GCALDL), EC 4.1.1.40
   Carbon dioxide + glycolaldehyde → proton + 3-hydroxypyruvate  (cytosol)
   Genes: g.207074.CDS.289
   MetaNetX MNXR3013

2. Glyoxylate Oxidase (GLXO1)
   glyoxylate + Water + Nicotinamide adenine dinucleotide → 2 proton + Nicotinamide adenine dinucleotide - reduced + oxalate(2-)  (cytosol)
   Genes: g.207074.CDS.2054
   MetaNetX MNXR100304

3. Glycerate Kinase (GLYCK2), EC 2.7.1.165, 2.7.1.31
   ATP + D-glycerate → D-Glycerate 2-phosphate + ADP + proton  (cytosol)
   Genes: g.207074.CDS.2145
   KEGG R08572; MetaNetX MNXR100329

4. Phosphoglycolate Phosphatase (PGLYCP), EC 3.1.3.18
   2-phosphonatoglycolate(3-) + Water → glycolate + hydrogenphosphate  (cytosol)
   Genes: g.207074.CDS.2542 or g.207074.CDS.3465
   MetaNetX MNXR4193

Genes: g.207074.CDS.289, g.207074.CDS.2054, g.207074.CDS.2145, g.207074.CDS.2542, g.207074.CDS.3465